Cell wall organisation > pectin > rhamnogalacturonan I > modification and degradation > alpha-L-arabinofuranosidase activities > bifunctional alpha-L-arabinofuranosidase and beta-D-xylosidase (ASD)
Davidia involucrata, MapMan bin assignment (PLAZA 5.0)

Identifier: 21.3.2.2.4.1
Parent bin: Cell wall organisation > pectin > rhamnogalacturonan I > modification and degradation > alpha-L-arabinofuranosidase activities

Genes assigned to this bin (2):
- Dinv04566
- Dinv04570
